Valine, leucine and isoleucine biosynthesis in Aeromonas bestiarum
Subsystem of Aeromonas_bestiarum_S6_bc6__testmultiplegenomes_RAST_fbamodel_SEED_model (TheMEMOLab/SalmonMicrobialGenomeAtlas_SMGA), a genome-scale metabolic model of Aeromonas bestiarum. It holds 11 reactions and 14 genes.
The model file names no subsystems; reactions are grouped by the subsystem or pathway that their identifiers have in BiGG, VMH, KEGG or MetaCyc, so a group may be only a fragment of its pathway.

1. 2 3 Dihydroxy 3 methylpentanoate NADP plus oxidoreductase isomerizing, EC 1.1.1.86
   NADP + 2,3-Dihydroxy-3-methylvalerate ⇌ NADPH + H+ + (R)-3-Hydroxy-3-methyl-2-oxopentanoate  (cytosol_0)
   Genes: Aeromonas_bestiarum_S6_bc6__testmultiplegenomes.RAST.CDS.3722

2. L-Valine:pyruvate aminotransferase, EC 2.6.1.66
   Pyruvate + L-Valine ⇌ L-Alanine + 3-Methyl-2-oxobutanoate  (cytosol_0)
   Genes: Aeromonas_bestiarum_S6_bc6__testmultiplegenomes.RAST.CDS.3668

3. acetyl CoA 3 methyl 2 oxobutanoate C acetyltransferase thioester hydrolysing carboxymethyl forming, EC 2.3.3.13, 4.1.3.12
   H2O + Acetyl-CoA + 3-Methyl-2-oxobutanoate → CoA + H+ + 2-Isopropylmalate  (cytosol_0)
   Genes: Aeromonas_bestiarum_S6_bc6__testmultiplegenomes.RAST.CDS.711 or Aeromonas_bestiarum_S6_bc6__testmultiplegenomes.RAST.CDS.2742

4. 2-Isopropylmalate hydro-lyase, EC 4.2.1.33
   2-Isopropylmalate ⇌ H2O + 2-Isopropylmaleate  (cytosol_0)
   Genes: Aeromonas_bestiarum_S6_bc6__testmultiplegenomes.RAST.CDS.2745 or (Aeromonas_bestiarum_S6_bc6__testmultiplegenomes.RAST.CDS.2745 and Aeromonas_bestiarum_S6_bc6__testmultiplegenomes.RAST.CDS.2744) or Aeromonas_bestiarum_S6_bc6__testmultiplegenomes.RAST.CDS.2744

5. 3-Isopropylmalate hydro-lyase, EC 4.2.1.33
   3-Isopropylmalate ⇌ H2O + 2-Isopropylmaleate  (cytosol_0)
   Genes: Aeromonas_bestiarum_S6_bc6__testmultiplegenomes.RAST.CDS.2745 or (Aeromonas_bestiarum_S6_bc6__testmultiplegenomes.RAST.CDS.2744 and Aeromonas_bestiarum_S6_bc6__testmultiplegenomes.RAST.CDS.2745) or Aeromonas_bestiarum_S6_bc6__testmultiplegenomes.RAST.CDS.2744

6. 3-Isopropylmalate:NAD+ oxidoreductase, EC 1.1.1.85
   NAD + 3-Isopropylmalate ⇌ NADH + H+ + 2-isopropyl-3-oxosuccinate  (cytosol_0)
   Genes: Aeromonas_bestiarum_S6_bc6__testmultiplegenomes.RAST.CDS.2743

7. 2-Oxo-4-methyl-3-carboxypentanoate decarboxylation
   H+ + 2-isopropyl-3-oxosuccinate → CO2 + 4MOP  (cytosol_0)
   Genes: unknown gene

8. 2 3 Dihydroxy 3 methylpentanoate hydro lyase, EC 4.2.1.9
   2,3-Dihydroxy-3-methylvalerate → H2O + 3MOP  (cytosol_0)
   Genes: Aeromonas_bestiarum_S6_bc6__testmultiplegenomes.RAST.CDS.3505

9. 2R 3S 3 methylmalate NAD plus oxidoreductase, EC 1.1.1.85
   NADH + CO2 + 2-Oxobutyrate ⇌ NAD + D-erythro-3-Methylmalate  (cytosol_0)
   Genes: Aeromonas_bestiarum_S6_bc6__testmultiplegenomes.RAST.CDS.2743

10. 2 3 Dihydroxy 3 methylbutanoate NADP plus oxidoreductase isomerizing, EC 1.1.1.86
   NADP + 2,3-Dihydroxy-isovalerate ⇌ NADPH + H+ + 2-Oxo-3-hydroxyisovalerate  (cytosol_0)
   Genes: Aeromonas_bestiarum_S6_bc6__testmultiplegenomes.RAST.CDS.3722

11. pyruvate 2 oxobutanoate acetaldehydetransferase decarboxylating, EC 2.2.1.6
   Pyruvate + H+ + 2-Oxobutyrate → CO2 + 2-Aceto-2-hydroxybutanoate  (cytosol_0)
   Genes: (Aeromonas_bestiarum_S6_bc6__testmultiplegenomes.RAST.CDS.72 or Aeromonas_bestiarum_S6_bc6__testmultiplegenomes.RAST.CDS.71) or (Aeromonas_bestiarum_S6_bc6__testmultiplegenomes.RAST.CDS.2736 or Aeromonas_bestiarum_S6_bc6__testmultiplegenomes.RAST.CDS.3508) or (Aeromonas_bestiarum_S6_bc6__testmultiplegenomes.RAST.CDS.2735 or Aeromonas_bestiarum_S6_bc6__testmultiplegenomes.RAST.CDS.3507)